il21
Organism: Danio rerio

Receptors in cell-cell communication lists:
1. il21r.2: listed by ConnectomeDB2025; inferred from the human pair; PMID 11418623
2. il2rga: listed by ConnectomeDB2025; inferred from the human pair; PMID 11418623